# Cellular respiration > oxidative phosphorylation > cytochrome c reductase complex > peptidase component MPP heterodimer > subunit alpha

Organism: Oryza brachyantha
Source: MapMan bin assignment (PLAZA 5.0)

Genes assigned to this bin (3):
- LOC102699818 (mitochondrial-processing peptidase subunit alpha-like)
- LOC102707164 (mitochondrial-processing peptidase subunit alpha-like)
- OB01G54290

Identifier: 2.4.3.3.1
Parent bin: Cellular respiration > oxidative phosphorylation > cytochrome c reductase complex > peptidase component MPP heterodimer
